A KEGG organism pathway
Organism: Saccharolobus solfataricus P2 (Prokaryotes > Archaea > Thermoproteota > Saccharolobus)
The steps and any description are KEGG's general ones. This genome's genes are matched to them by orthology.

## Reaction sequence 1
Step 1: D-Gluconic acid => 2-Dehydro-3-deoxy-D-gluconate. D-Gluconic acid <=> 2-Dehydro-3-deoxy-D-gluconate + H2O (R01538, EC 4.2.1.140). Catalysed by gluconate/galactonate dehydratase: SSO2665, SSO3198.
Step 2: 2-Dehydro-3-deoxy-D-gluconate => 2-Dehydro-3-deoxy-6-phospho-D-gluconate. ATP + 2-Dehydro-3-deoxy-D-gluconate <=> ADP + 2-Dehydro-3-deoxy-6-phospho-D-gluconate (R01541, EC 2.7.1.178). Catalysed by 2-dehydro-3-deoxyglucono/galactono-kinase: SSO3195.
Step 3: 2-Dehydro-3-deoxy-6-phospho-D-gluconate <=> D-Glyceraldehyde 3-phosphate + Pyruvate (R05605, EC 4.1.2.55). Catalysed by 2-dehydro-3-deoxy-phosphogluconate/2-dehydro-3-deoxy-6-phosphogalactonate aldolase: eda (SSO3197).
Step 4: New starting compound: D-Galactonate => 2-Dehydro-3-deoxy-D-galactonate. D-Galactonate <=> 2-Dehydro-3-deoxy-D-galactonate + H2O (R03033, EC 4.2.1.140). Catalysed by gluconate/galactonate dehydratase: SSO2665, SSO3198.
Step 5: 2-Dehydro-3-deoxy-D-galactonate => 2-Dehydro-3-deoxy-6-phospho-D-galactonate. ATP + 2-Dehydro-3-deoxy-D-galactonate <=> ADP + 2-Dehydro-3-deoxy-6-phospho-D-galactonate (R03387, EC 2.7.1.178). Catalysed by 2-dehydro-3-deoxyglucono/galactono-kinase: SSO3195.
Step 6: 2-Dehydro-3-deoxy-6-phospho-D-galactonate => D-Glyceraldehyde 3-phosphate. 2-Dehydro-3-deoxy-6-phospho-D-galactonate <=> Pyruvate + D-Glyceraldehyde 3-phosphate (R01064, EC 4.1.2.55). Catalysed by 2-dehydro-3-deoxy-phosphogluconate/2-dehydro-3-deoxy-6-phosphogalactonate aldolase: eda.
Step 7: D-Glyceraldehyde 3-phosphate => 3-Phospho-D-glycerate. D-Glyceraldehyde 3-phosphate + NADP+ + H2O <=> 3-Phospho-D-glycerate + NADPH + H+ (R01058, EC 1.2.1.90). Catalysed by glyceraldehyde-3-phosphate dehydrogenase [NAD(P)+]: gapN-3 (SSO3194). Alternatively: D-Glyceraldehyde 3-phosphate + NAD+ + H2O <=> 3-Phospho-D-glycerate + NADH + H+ (R10860, EC 1.2.1.90). Catalysed by glyceraldehyde-3-phosphate dehydrogenase [NAD(P)+]: gapN-3.

## Reaction sequence 2
Step 1: D-Gluconic acid => 2-Dehydro-3-deoxy-D-gluconate. Reaction R01538 (SSO2665, SSO3198), as in step 1 of reaction sequence 1.
Step 2: 2-Dehydro-3-deoxy-D-gluconate <=> D-Glyceraldehyde + Pyruvate (R08570, EC 4.1.2.55). Catalysed by 2-dehydro-3-deoxy-phosphogluconate/2-dehydro-3-deoxy-6-phosphogalactonate aldolase: eda.
Step 3: New starting compound: D-Galactonate => 2-Dehydro-3-deoxy-D-galactonate. Reaction R03033 (SSO2665, SSO3198), as in step 4 of reaction sequence 1.
Step 4: 2-Dehydro-3-deoxy-D-galactonate => D-Glyceraldehyde + Pyruvate. 2-Dehydro-3-deoxy-D-galactonate <=> Pyruvate + D-Glyceraldehyde (R10616, EC 4.1.2.55). Catalysed by 2-dehydro-3-deoxy-phosphogluconate/2-dehydro-3-deoxy-6-phosphogalactonate aldolase: eda.
Step 5: D-Glyceraldehyde => D-Glycerate. D-Glyceraldehyde + H2O + Acceptor <=> D-Glycerate + Reduced acceptor (R10324, EC 1.2.99.8). Catalysed by glyceraldehyde dehydrogenase large subunit: cutA-4 (SSO2639); glyceraldehyde dehydrogenase medium subunit: cutB-2 (SSO2636); glyceraldehyde dehydrogenase small subunit: cutC-2 (SSO2637).

## Reaction sequence 3
Step 1: D-Fructose 6-phosphate <=> D-arabino-Hex-3-ulose 6-phosphate. D-arabino-Hex-3-ulose 6-phosphate <=> D-Fructose 6-phosphate (R05339, EC 5.3.1.27). Catalysed by 6-phospho-3-hexuloisomerase: hpS-1 (SSO0151).
Step 2: D-arabino-Hex-3-ulose 6-phosphate <=> D-Ribulose 5-phosphate. D-Ribulose 5-phosphate + Formaldehyde <=> D-arabino-Hex-3-ulose 6-phosphate (R05338, EC 4.1.2.43). Catalysed by 3-hexulose-6-phosphate synthase: hpS-2 (SSO0202).
Step 3: D-Ribulose 5-phosphate <=> D-Ribose 5-phosphate. D-Ribose 5-phosphate <=> D-Ribulose 5-phosphate (R01056, EC 5.3.1.6). Catalysed by ribose 5-phosphate isomerase A: rpiA (SSO0978).

## Reaction sequence 4 (genes listed for only part of it)
Step 1: D-Fructose 6-phosphate + D-Glyceraldehyde 3-phosphate <=> D-Erythrose 4-phosphate + D-Xylulose 5-phosphate (R01067, EC 2.2.1.1). Catalysed by transketolase: tkt-1 (SSO0297), tkt-2 (SSO0299).
Step 2: D-Erythrose 4-phosphate + D-Fructose 6-phosphate <=> Sedoheptulose 7-phosphate + D-Glyceraldehyde 3-phosphate. Reaction R08575. No gene is listed for this step.
Step 3: Sedoheptulose 7-phosphate + D-Glyceraldehyde 3-phosphate <=> D-Ribose 5-phosphate + D-Xylulose 5-phosphate (R01641, EC 2.2.1.1). Catalysed by transketolase: tkt-1, tkt-2.
Step 4: D-Xylulose 5-phosphate <=> D-Ribulose 5-phosphate. Reaction R01529. No gene is listed for this step.
Step 5: D-Ribulose 5-phosphate <=> D-Ribose 5-phosphate. Reaction R01056 (rpiA), as in step 3 of reaction sequence 3.

## Further reactions
D-Fructose 1,6-bisphosphate <=> D-Glyceraldehyde 3-phosphate. D-Fructose 1,6-bisphosphate <=> Glycerone phosphate + D-Glyceraldehyde 3-phosphate (R01068, EC 4.1.2.13). Catalysed by fructose 1,6-bisphosphate aldolase/phosphatase: SSO0286; fructose-bisphosphate aldolase, class I: SSO3226.
D-Ribose 5-phosphate <=> 5-Phospho-alpha-D-ribose 1-diphosphate. ATP + D-Ribose 5-phosphate <=> AMP + 5-Phospho-alpha-D-ribose 1-diphosphate (R01049, EC 2.7.6.1). Catalysed by ribose-phosphate pyrophosphokinase: SSO1045.
D-Fructose 1,6-bisphosphate => D-Fructose 6-phosphate. D-Fructose 1,6-bisphosphate + H2O <=> D-Fructose 6-phosphate + Orthophosphate (R00762, EC 3.1.3.11). Catalysed by fructose 1,6-bisphosphate aldolase/phosphatase: SSO0286.
D-Glycerate => 2-Phospho-D-glycerate. D-Glycerate + ATP <=> 2-Phospho-D-glycerate + ADP (R08572, EC 2.7.1.165). Catalysed by glycerate 2-kinase: SSO0666.
D-Ribose <=> D-Ribose 5-phosphate. ATP + D-Ribose <=> ADP + D-Ribose 5-phosphate (R01051, EC 2.7.1.15). Catalysed by ribokinase: rbsK-1 (SSO0004), rbsK-2 (SSO2449).
Deoxyribose <=> 2-Deoxy-D-ribose 5-phosphate. 2-Deoxy-D-ribose 5-phosphate + ADP <=> Deoxyribose + ATP (R02750, EC 2.7.1.15). Catalysed by ribokinase: rbsK-1, rbsK-2.
D-Glucose => D-Glucono-1,5-lactone. D-Glucose + NADP+ <=> D-Glucono-1,5-lactone + NADPH + H+ (R07147, EC 1.1.1.359). Catalysed by aldose 1-dehydrogenase [NAD(P)+]: dhg-1 (SSO3003), dhg-2 (SSO3042), dhg-3 (SSO3204).

The pathway described above: Pentose phosphate pathway - Saccharolobus solfataricus P2
KEGG pathway sso00030
Class: Metabolism > Carbohydrate metabolism

## Modules complete in this genome
Non-phosphorylative Entner-Doudoroff pathway, gluconate/galactonate => glycerate (M00309)
PRPP biosynthesis, ribose-5P => PRPP (M00005)
Semi-phosphorylative Entner-Doudoroff pathway, gluconate/galactonate => glycerate-3P (M00633)
Pentose phosphate pathway, archaea, fructose-6P => ribose-5P (M00580)
